MapMan bin: Photosynthesis > photophosphorylation > photosystem I > assembly and maintenance > assembly factor (PPD1)
Species: Beta vulgaris subsp. vulgaris
Database: MapMan bin assignment (MapMan store resource 534)
Identifier: 1.1.4.3.2
Parent bin: Photosynthesis > photophosphorylation > photosystem I > assembly and maintenance

Genes assigned to this bin (1):
- bv4_080040_qyih
